# Protein modification > lipidation > glycophosphatidylinositol (GPI) anchor addition > GPI transamidase complex

Organism: Lotus japonicus
Source: MapMan bin assignment (MapMan store resource 543)

Protein modification > lipidation > glycophosphatidylinositol (GPI) anchor addition > GPI transamidase complex > component PIG-K (1):
- lotjagi6g1v0200400

Protein modification > lipidation > glycophosphatidylinositol (GPI) anchor addition > GPI transamidase complex > component PIG-S (1):
lotjagi1g1v0589600

Protein modification > lipidation > glycophosphatidylinositol (GPI) anchor addition > GPI transamidase complex > component PIG-T (1):
- lotjagi3g1v0084100

Protein modification > lipidation > glycophosphatidylinositol (GPI) anchor addition > GPI transamidase complex > component PIG-U (1):
lotjagi4g1v0220900

Protein modification > lipidation > glycophosphatidylinositol (GPI) anchor addition > GPI transamidase complex > component GAA1 (1):
- lotjagi2g1v0241400

Identifier: 18.3.4.2
Parent bin: Protein modification > lipidation > glycophosphatidylinositol (GPI) anchor addition
Child terms with annotated genes: Protein modification > lipidation > glycophosphatidylinositol (GPI) anchor addition > GPI transamidase complex > component PIG-K (1); Protein modification > lipidation > glycophosphatidylinositol (GPI) anchor addition > GPI transamidase complex > component PIG-S (1); Protein modification > lipidation > glycophosphatidylinositol (GPI) anchor addition > GPI transamidase complex > component PIG-T (1); Protein modification > lipidation > glycophosphatidylinositol (GPI) anchor addition > GPI transamidase complex > component PIG-U (1); Protein modification > lipidation > glycophosphatidylinositol (GPI) anchor addition > GPI transamidase complex > component GAA1 (1)
